FMN biosynthesis in Pseudocohnilembus persalinus

Class: Cofactor biosynthesis. Proteins placed by automatic annotation (unreviewed entries).

Other members. Genes: PPERSA_08231 (A0A0V0QGA2)
